CDP-diacylglycerol biosynthesis I

Organism: Chromochloris zofingiensis
Source: CzofingiensisCyc enzyme list, placed on PMN pathways by enzyme name (computationally predicted pathway/genome database)

Reactions in order:
1. glycerone phosphate + NAD(P)H + H+ => sn-glycerol 3-phosphate + NAD(P)+ (EC 1.1.1.94; GLYC3PDEHYDROGBIOSYN-RXN)
   no enzyme is linked to this step in the database
2. an acyl-CoA + sn-glycerol 3-phosphate => a 2-lysophosphatidate + coenzyme A (EC 2.3.1.15; RXN-1381)
   enzyme: acyl-CoA:sn-glycerol-3-phosphate 1-O-acyltransferase, encoded by Cz09g31330, Cz11g03260
3. an acyl-CoA + a 2-lysophosphatidate => a phosphatidate + coenzyme A (EC 2.3.1.51; RXN-1623)
   enzyme: acyl-CoA:1-acyl-sn-glycerol-3-phosphate 2-O-acyltransferase, encoded by Cz16g02090, Cz04g14150, Cz11g20210
4. CTP + a phosphatidate + H+ => a CDP-diacylglycerol + diphosphate (EC 2.7.7.41; CDPDIGLYSYN-RXN)
   enzyme: CTP:phosphatidate cytidyltransferase, encoded by Cz01g36180, Cz01g36190, Cz02g11150, Cz10g20080

Genes (9): Cz09g31330, Cz11g03260, Cz16g02090, Cz04g14150, Cz11g20210, Cz01g36180, Cz01g36190, Cz02g11150, Cz10g20080

Identifier: PWY-5667
Synonyms: CDP-diacylglycerol biosynthesis
Pathway class: CDP-diacylglycerol Biosynthesis
Part of: phosphatidylglycerol biosynthesis II (non-plastidic)
Linked pathways: glycerone phosphate -> glycolysis I (from glucose 6-phosphate); a CDP-diacylglycerol -> cardiolipin biosynthesis I -> phosphatidylserine and phosphatidylethanolamine biosynthesis I
Evidence in the reference record: experimental

Summary (from the reference record of this pathway):
Phospholipids are important membrane components. Most of the phospholipids belong to the category of phosphoglycerides. The simplest phosphoglycerides, which are known as phosphatidates, are composed of a glycerol molecule attached to two fatty acids and one phosphate group. The carboxyl group of each fatty acid is esterified to the hydroxyl groups on carbon-1 and carbon-2 of the glycerol molecule, while the phosphate group is attached to carbon-3 by an ester link. Phosphatidates are precursors for many phosphoglycerides found in animals, plants and yeast, including a phosphatidylinositol, a phosphatidylserine, a phosphatidylethanolamine, and a cardiolipin. As part of the synthesis of these phosphoglycerides, either the phosphatidate or the modifying compound need to be activated by CTP. In some cases, the modifying compound is activated, as in the case of choline and ethanolamine, which form CDP-choline and CDP-ethanolamine, respectively. However, in the case of other compounds, such as L-serine and myo-inositol, the phosphatidate is activated first, forming a CDP-diacylglycerol, which then reacts with the modifying compound to form the phosphoglyceride. In plants, this pathway is found in the cytosol. A variant pathway, CDP-diacylglycerol biosynthesis II operates in the plastid and provides the primary source of phosphatidyl glycerol in the plastids. More information can be found in superpathway of phospholipid biosynthesis II (plants).
